Glycolysis in Trichoplax adhaerens

Class: Carbohydrate degradation. Proteins placed by automatic annotation (unreviewed entries).

Sub-pathway: D-glyceraldehyde 3-phosphate and glycerone phosphate from D-glucose
Step 1 of 4: hexokinase (EC 2.7.1.1); glucokinase (EC 2.7.1.2); mannokinase (EC 2.7.1.7). Genes: TRIADDRAFT_50939 (B3S8Y6)
  D-glucose + ATP = D-glucose 6-phosphate + ADP + H(+) [RHEA:17825]
  a D-hexose + ATP = a D-hexose 6-phosphate + ADP + H(+) [RHEA:22740]
  D-fructose + ATP = D-fructose 6-phosphate + ADP + H(+) [RHEA:16125]
  D-mannose + ATP = D-mannose 6-phosphate + ADP + H(+) [RHEA:11028]
Step 2 of 4: glucose-6-phosphate isomerase (EC 5.3.1.9). Genes: pgi (TRIADDRAFT_19465, B3RJ35)
  alpha-D-glucose 6-phosphate = beta-D-fructose 6-phosphate [RHEA:11816]
Step 3 of 4: 6-phosphofructokinase (EC 2.7.1.11). Genes: TRIADDRAFT_28803 (B3S470)
  beta-D-fructose 6-phosphate + ATP = beta-D-fructose 1,6-bisphosphate + ADP + H(+) [RHEA:16109]
Step 4 of 4: fructose-bisphosphate aldolase (EC 4.1.2.13). Genes: TRIADDRAFT_38271 (B3S803)
  beta-D-fructose 1,6-bisphosphate = D-glyceraldehyde 3-phosphate + dihydroxyacetone phosphate [RHEA:14729]

Sub-pathway: D-glyceraldehyde 3-phosphate from glycerone phosphate
Step 1 of 1: triose-phosphate isomerase (EC 5.3.1.1). Genes: TRIADDRAFT_38509 (B3SCI7), TRIADDRAFT_35076 (B3SFL2)
  D-glyceraldehyde 3-phosphate = dihydroxyacetone phosphate [RHEA:18585]

Sub-pathway: pyruvate from D-glyceraldehyde 3-phosphate
Step 1 of 5: glyceraldehyde-3-phosphate dehydrogenase (phosphorylating) (EC 1.2.1.12); glyceraldehyde-3-phosphate dehydrogenase (NAD(P)(+)) (phosphorylating) (EC 1.2.1.59). Genes: TRIADDRAFT_64020 (B3RZS0)
  D-glyceraldehyde 3-phosphate + phosphate + NAD(+) = (2R)-3-phospho-glyceroyl phosphate + NADH + H(+) [RHEA:10300]
Step 2 of 5: phosphoglycerate kinase (EC 2.7.2.3). Genes: TRIADDRAFT_63295 (B3RX85)
  (2R)-3-phosphoglycerate + ATP = (2R)-3-phospho-glyceroyl phosphate + ADP [RHEA:14801]
Step 5 of 5: pyruvate kinase (EC 2.7.1.40). Genes: TRIADDRAFT_35480 (B3RNS0)
  pyruvate + ATP = phosphoenolpyruvate + ADP + H(+) [RHEA:18157]

Not placed at a step:
Other members. Genes: TRIADDRAFT_37880 (B3RZY5), TRIADDRAFT_64127 (B3S3I5), TRIADDRAFT_32533 (B3SB43), TRIADDRAFT_18118 (B3SFJ7)
